Brassinosteroid biosynthesis in Raphanus sativus

Class: Plant hormone biosynthesis. Proteins placed by automatic annotation (unreviewed entries).

Member: 3-oxo-5alpha-steroid 4-dehydrogenase (NADP(+)) (EC 1.3.1.22). Genes: LOC108854331 (A0A6J0NFS7)
  a 3-oxo-5alpha-steroid + NADP(+) = a 3-oxo-Delta(4)-steroid + NADPH + H(+) [RHEA:54384]
